# Pseudomonas sp. S35

Carbohydrate-active enzymes of this genome, by CAZy family (locus or protein name [GenBank protein]).
Taxonomy ID: 1573719
Lineage: cellular organisms; Bacteria; Pseudomonadati; Pseudomonadota; Gammaproteobacteria; Pseudomonadales; Pseudomonadaceae; Pseudomonas; unclassified Pseudomonas
Glycoside Hydrolases (GH) in 42 proteins; GlycosylTransferases (GT) in 52 proteins; Polysaccharide Lyases (PL) in 4 proteins; Carbohydrate Esterases (CE) in 4 proteins; Auxiliary Activitys (AA) in 2 proteins; Carbohydrate-Binding Modules (CBM) in 9 proteins

GH3 (4): PspS35_06275 [QHF43417.1]; PspS35_08295 [QHF43802.1]; PspS35_07550 [QHF43666.1]; PspS35_19120 [QHF45803.1]
GH13 (5): PspS35_24145 [QHF46737.1]; PspS35_15510 [QHF45119.1]; PspS35_13310 [QHF44707.1]; PspS35_15385 [QHF45095.1]; PspS35_13305 [QHF44706.1]
GH15 (1): PspS35_10795 [QHF44242.1]
GH17 (1): PspS35_09230 [QHF43979.1]
GH17+GT2 (1): PspS35_06910 [QHF43541.1]
GH19 (1): PspS35_19340 [QHF45842.1]
GH23 (5): PspS35_24125 [QHF46733.1]; PspS35_08225 [QHF43789.1]; PspS35_08755 [QHF43889.1]; PspS35_27665 [QHF47380.1]; PspS35_21980 [QHF46330.1]
GH23+CBM50+CBM50 (1): PspS35_16465 [QHF45301.1]
GH28 (1): PspS35_11860 [QHF44435.1]
GH33 (1): PspS35_24890 [QHF48044.1]
GH39 (1): PspS35_10730 [QHF44229.1]
GH50 (1): PspS35_07220 [QHF43603.1]
GH68 (1): PspS35_12010 [QHF44464.1]
GH73 (1): PspS35_20975 [QHF46140.1]
GH77 (1): PspS35_15505 [QHF45118.1]
GH102 (1): PspS35_27960 [QHF47437.1]
GH103 (2): PspS35_26315 [QHF47130.1]; PspS35_26350 [QHF47137.1]
GH186 (3): PspS35_06675 (MdoD) [QHF43495.1]; PspS35_01815 [QHF47873.1]; PspS35_06280 [QHF43418.1]
GHnc (5): PspS35_09785 [QHF44075.1]; PspS35_12850 [QHF44619.1]; PspS35_04210 [QHF43028.1]; PspS35_22550 [QHF46437.1]; PspS35_26345 [QHF47136.1]
GT2 (12): PspS35_15540 [QHF45125.1]; PspS35_14790 [QHF44986.1]; PspS35_05695 [QHF43306.1]; PspS35_20215 [QHF45998.1]; PspS35_08635 [QHF43865.1]; PspS35_10750 [QHF44233.1]; PspS35_16835 [QHF45372.1]; PspS35_06260 [QHF43414.1]; PspS35_08605 [QHF43859.1]; PspS35_00760 [QHF42383.1]; PspS35_01820 [QHF42582.1]; PspS35_02215 [QHF42656.1]
GT4 (11): PspS35_16820 [QHF45369.1]; PspS35_25125 [QHF46912.1]; PspS35_08615 [QHF43861.1]; PspS35_08655 [QHF43869.1]; PspS35_10735 [QHF44230.1]; PspS35_29980 [QHF47827.1]; PspS35_10720 [QHF44227.1]; PspS35_10725 [QHF44228.1]; PspS35_02350 [QHF42683.1]; PspS35_02410 [QHF42695.1]; PspS35_02435 [QHF42700.1]
GT4+GT2 (1): PspS35_20205 [QHF45997.1]
GT5 (1): PspS35_15495 [QHF45116.1]
GT9 (2): PspS35_02345 [QHF42682.1]; PspS35_02340 [QHF42681.1]
GT19 (1): PspS35_07025 [QHF43564.1]
GT25+GH16 (1): PspS35_04390 [QHF43058.1]
GT28 (1): PspS35_05525 [QHF43276.1]
GT30 (1): PspS35_02500 [QHF42713.1]
GT35 (1): PspS35_01690 [QHF42560.1]
GT51 (5): PspS35_29975 [QHF47826.1]; PspS35_28225 [QHF47488.1]; PspS35_25445 [QHF46968.1]; PspS35_02015 [QHF42619.1]; PspS35_03215 [QHF42849.1]
GT73 (1): PspS35_19175 [QHF48004.1]
GT83 (2): PspS35_18815 [QHF45745.1]; PspS35_14805 [QHF44989.1]
GT104 (1): PspS35_08875 [QHF43912.1]
GT119 (2): PspS35_05520 [QHF43275.1]; PspS35_26355 [QHF47138.1]
GT121 (1): PspS35_02445 [QHF42702.1]
GTnc (4): PspS35_20220 [QHF45999.1]; PspS35_15930 [QHF45199.1]; PspS35_02425 [QHF42698.1]; PspS35_04395 (fragment) [QHF43059.1]
GTnc+GT2 (1): PspS35_20195 (fragment) [QHF45996.1]
PL1 (2): PspS35_15220 [QHF45064.1]; PspS35_12005 [QHF44463.1]
PL5 (1): PspS35_05660 (AlgL) [QHF43302.1]
PL7 (1): PspS35_27890 [QHF47424.1]
CE4 (1): PspS35_20555 [QHF46062.1]
CE4+GH153 (1): PspS35_00755 (PgaB) [QHF42382.1]
CE9 (1): PspS35_24090 [QHF46726.1]
CE11 (1): PspS35_05555 [QHF43282.1]
AA10+CBM73 (2): PspS35_27655 [QHF47378.1]; PspS35_02075 [QHF42630.1]
CBM48+GH13 (3): PspS35_15520 [QHF45121.1]; PspS35_13315 [QHF44708.1]; PspS35_15500 [QHF45117.1]
CBM50 (3): PspS35_07110 [QHF43581.1]; PspS35_01310 [QHF42488.1]; PspS35_02645 [QHF42741.1]